# AABR07021736.1
Organism: Rattus norvegicus (translated from human by orthology)
Identifier: A0A8I5Y1C4

Regulation collected from pathway and interaction resources:
1. Binding partners, no direction known: Ptn [HPRD, SPIKE; PMID 16169070, 16713569]